Purine nucleoside salvage in Psychrobacillus lasiicapitis

Class: Purine metabolism. Proteins placed by automatic annotation (unreviewed entries).

Member: purine-nucleoside phosphorylase (EC 2.4.2.1). Genes: FG382_11795 (A0A544T722)
  a purine 2'-deoxy-D-ribonucleoside + phosphate = a purine nucleobase + 2-deoxy-alpha-D-ribose 1-phosphate [RHEA:36431]
